Arginine and proline metabolism in Delftia acidovorans CCUG 15835
Subsystem of AGORA2 Delftia acidovorans CCUG 15835, a genome-scale metabolic model of Delftia acidovorans CCUG 15835, version 2.01. It holds 41 reactions and 69 genes.

1. 1-Pyrroline-4-hydroxy-2-carboxylate aminohydrolase (decyclizing) (1P4H2CBXLAH), EC 3.5.4.22
   1-Pyrroline-4-hydroxy-2-carboxylate + H2O + H+ <=> 2,5-Dioxopentanoate + Ammonium  (cytosol)
   Genes: HMPREF9702_RS02940

2. 5-Aminopentanoate:lipoate oxidoreductase (cyclizing) (5APTLPO), EC 1.4.1.12, 1.21.4.1
   5-Aminopentanoate + Lipoate <=> dihydrolipoate + H+ + D-proline  (cytosol)
   Genes: WP_034348063.1

3. 5-deoxyadenosine nuclosidase (5DOAN)
   5-Deoxyadenosine + H2O => 5-deoxyribose + Adenine  (cytosol)

4. N-acetylornithine carbamoyltransferase (ACOCT), EC 2.1.3.9
   N(2)-acetyl-L-ornithine + Carbamoyl phosphate => N-Acetyl-L-citrulline + phosphate  (cytosol)
   Genes: WP_016453958.1 or WP_016452058.1 or WP_016453957.1 or HMPREF9702_RS21440

5. Trans-aconitate methyltransferase (ACONMT), EC 2.1.1.144
   trans-Aconitate + S-Adenosyl-L-methionine => E-3-carboxy-2-pentenedioate 6-methyl ester + S-Adenosyl-L-homocysteine  (cytosol)
   Genes: WP_016454835.1 or WP_013803434.1 or HMPREF9702_RS08500 or HMPREF9702_RS11715

6. acetylornithine transaminase (ACOTA), EC 2.6.1.11
   N(2)-acetyl-L-ornithine + 2-Oxoglutarate <=> 2-acetamido-5-oxopentanoate + L-glutamate  (cytosol)
   Genes: 883100.3.1208_7.peg or 883100.3.5449_7.peg

7. glutamate 5-kinase (GLU5K), EC 2.7.2.11
   ATP + L-glutamate => ADP + L-Glutamate 5-phosphate  (cytosol)
   Genes: 883100.3.265.peg

8. Glutamate-5-semialdehyde dehydrogenase, reversible (G5SDr), EC 1.2.1.41
   L-Glutamate 5-phosphate + H+ + NADPH <=> L-Glutamate 5-semialdehyde + NADP+ + phosphate  (cytosol)
   Genes: 883100.3.5426.peg

9. L-Ornithine:2-oxo-acid aminotransferase (ORNOAAT)
   2-Oxocarboxylate + Ornithine <=> L-Glutamate 5-semialdehyde + H+ + L-2-Amino acid  (cytosol)
   Genes: WP_016453485.1

10. L-ornithine:2-oxoglutarate aminotransferase (ORNAT)
   2-Oxoglutarate + Ornithine <=> 3,4-Dihydro-2H-Pyrrole-2-carboxylate + L-glutamate + H2O + H+  (cytosol)
   Genes: WP_016453485.1

11. ornithine transacetylase (ORNTAC), EC 2.3.1.35
   N(2)-acetyl-L-ornithine + L-glutamate <=> N-acetyl-L-glutamate(2-) + Ornithine  (cytosol)
   Genes: 883100.3.2289_17.peg or 883100.3.3820_17.peg

12. acetylglutamate kinase (ACGK), EC 2.7.2.8
   N-acetyl-L-glutamate(2-) + ATP => N-acetyl-L-gamma-glutamyl phosphate(3-) + ADP  (cytosol)
   Genes: 883100.3.252_19_1.peg

13. L-Arginine:glycine amidinotransferase (ARGAMDTR)
   4-Aminobutanoate + L-arginine <=> 4-Guanidinobutanoate + Ornithine  (cytosol)
   Genes: WP_012207472.1 or HMPREF9702_RS00250

14. 4-Guanidinobutanoate amidinohydrolase (4GBTAH)
   4-Guanidinobutanoate + H2O <=> 4-Aminobutanoate + Urea  (cytosol)
   Genes: HMPREF9702_RS03965 or WP_016451303.1

15. Urea:carbon-dioxide ligase (ADP-forming), irreversible (UCO2Li)
   ATP + Bicarbonate + Urea => ADP + Allophanate + H+ + phosphate  (cytosol)
   Genes: HMPREF9702_RS26150 or WP_016452461.1

16. allophanate hydrolase (ALPHNH), EC 3.5.1.54
   Allophanate + H2O + 3 H+ => 2 CO2 + 2 Ammonium  (cytosol)
   Genes: (WP_016452460.1 or HMPREF9702_RS26145 or WP_016454389.1) or (HMPREF9702_RS18190 and HMPREF9702_RS18190)

17. urease (UREA), EC 3.5.1.5
   H2O + 2 H+ + Urea => CO2 + 2 Ammonium  (cytosol)
   Genes: (HMPREF9702_RS20145 and HMPREF9702_RS20150 and HMPREF9702_RS20135) or ((HMPREF9702_RS20175 or WP_016446573.1) and (HMPREF9702_RS20130 or WP_016451904.1) and HMPREF9702_RS20165 and (WP_034348410.1 or HMPREF9702_RS20170))

18. ornithine cyclodeaminase (ORNCD), EC 4.3.1.12
   Ornithine => Ammonium + L-proline  (cytosol)
   Genes: 883100.3.2935.peg or 883100.3.5993.peg

19. L-ProlineNADP+ 5-oxidoreductase (P5CRyr), EC 1.5.1.2
   NADP+ + L-proline <=> 1-Pyrroline-5-carboxylate + 2 H+ + NADPH  (cytosol)
   Genes: WP_016449158.1 or HMPREF9702_RS21025

20. L-Proline,2-oxoglutarate:oxygen oxidoreductase (4-hydroxylating) (PAOOX), EC 1.14.11.2
   2-Oxoglutarate + O2 + L-proline => trans-4-hydroxy-L-proline + CO2 + Succinate  (cytosol)
   Genes: HMPREF9702_RS02505

21. trans-4-Hydroxy-L-proline 2-epimerase (4HPROI), EC 5.1.1.8
   trans-4-hydroxy-L-proline <=> cis-4-Hydroxy-D-proline  (cytosol)
   Genes: HMPREF9702_RS04030

22. Proline dehydrogenase (trans-4-Hydroxy-L-proline) (PROD3), EC 1.5.99.8
   trans-4-hydroxy-L-proline + FAD <=> L-1-Pyrroline-3-hydroxy-5-carboxylate + FADH2 + H+  (cytosol)
   Genes: HMPREF9702_RS28330

23. L-ProlineNAD+ 5-Oxidoreductase (PRO1x), EC 1.5.1.2, 1.5.99.8
   NAD+ + L-proline => 1-Pyrroline-5-carboxylate + 2 H+ + NADH  (cytosol)
   Genes: WP_016449158.1 or HMPREF9702_RS21025

24. Proline Dehydrogenase (PROD2), EC 1.5.-.-, 1.5.99.8
   FAD + L-proline => 1-Pyrroline-5-carboxylate + FADH2 + H+  (cytosol)
   Genes: HMPREF9702_RS28330

25. ornithine transaminase (ORNTA), EC 2.6.1.13
   2-Oxoglutarate + Ornithine => L-Glutamate 5-semialdehyde + L-glutamate  (cytosol)
   Genes: WP_016453485.1

26. Adenosylmethionine Decarboxylase (ADMDC), EC 4.1.1.50
   S-Adenosyl-L-methionine + H+ => S-Adenosylmethioninamine + CO2  (cytosol)
   Genes: HMPREF9702_RS12105

27. amidase (AMID), EC 3.5.1.4
   4-Guanidinobutanamide + H2O => 4-Guanidinobutanoate + Ammonium  (cytosol)
   Genes: HMPREF9702_RS22385 or HMPREF9702_RS20610

28. amidase (AMID2), EC 3.5.1.4
   H2O + 2-Phenylacetamide => Ammonium + phenylacetate  (cytosol)
   Genes: HMPREF9702_RS20610 or HMPREF9702_RS22385

29. amidase (AMID4), EC 3.5.1.4
   Acetamide + H2O => Acetate + Ammonium  (cytosol)
   Genes: HMPREF9702_RS22385 or HMPREF9702_RS20610

30. amidase (AMID5), EC 3.5.1.4
   Acrylamide + H2O => acrylate + Ammonium  (cytosol)
   Genes: HMPREF9702_RS22385 or HMPREF9702_RS20610

31. arginine decarboxylase (ARGDC), EC 4.1.1.19
   L-arginine + H+ => agmatinium(2+) + CO2  (cytosol)
   Genes: WP_016452397.1 or HMPREF9702_RS25680

32. agmatinase (AGMT), EC 3.5.3.11
   agmatinium(2+) + H2O => Putrescine + Urea  (cytosol)
   Genes: WP_016451242.1

33. Arginine racemase (ARGR)
   L-arginine <=> D-arginine  (cytosol)
   Genes: HMPREF9702_RS29225 or HMPREF9702_RS19090

34. Creatinine iminohydrolase (CRTNIH)
   creatinine + H2O + H+ <=> N-Methylhydantoin + Ammonium  (cytosol)
   Genes: HMPREF9702_RS11530

35. L-Erythro-4-Hydroxyglutamate:2-Oxoglutarate Aminotransferase (EHGLAT), EC 2.6.1.1
   2-Oxoglutarate + erythro-4-hydroxy-L-glutamate(1-) => 4-hydroxy-2-oxoglutarate(2-) + L-glutamate  (cytosol)
   Genes: HMPREF9702_RS30170 or HMPREF9702_RS30045 or HMPREF9702_RS17905 or HMPREF9702_RS08375 or HMPREF9702_RS27975 or HMPREF9702_RS24990 or WP_016454422.1 or HMPREF9702_RS14750 or HMPREF9702_RS00265 or HMPREF9702_RS18400

36. 2-dehydro-3-deoxy-phosphogluconate aldolase (DDPGA), EC 4.1.2.14
   4-hydroxy-2-oxoglutarate(2-) <=> glyoxylate + Pyruvate  (cytosol)
   Genes: (HMPREF9702_RS07680 and HMPREF9702_RS07680) or HMPREF9702_RS07680

37. gamma-glutamyl-gamma aminobutyric acid dehydrogenase (GGGABADr), EC 1.2.1.-
   gamma-glutamyl-gamma-butyraldehyde + H2O + NADP+ <=> gamma-glutamyl-gamma aminobutyric acid + 2 H+ + NADPH  (cytosol)
   Genes: WP_016447765.1 or HMPREF9702_RS02735

38. Gamma-glutamyl-gamma aminobutyric acid dehydrogenase, NAD (GGGABARr), EC 1.2.1.-
   gamma-glutamyl-gamma-butyraldehyde + H2O + NAD+ <=> gamma-glutamyl-gamma aminobutyric acid + 2 H+ + NADH  (cytosol)
   Genes: HMPREF9702_RS02735 or WP_016447765.1

39. methylthioadenosine nucleosidase (MTAN), EC 3.2.2.16
   5-Methylthioadenosine + H2O => 5-Methylthio-D-ribose + Adenine  (cytosol)
   Genes: HMPREF9702_RS21350 and HMPREF9702_RS21350

40. Spermidine acetyltransferase (SPMDAT1), EC 2.3.1.57
   Acetyl-CoA + Spermidine => N(1)-acetylspermidinium(2+) + CoA + H+  (cytosol)
   Genes: HMPREF9702_RS29970

41. Spermidine acetyltransferase (N8) (SPMDAT2), EC 2.3.1.57, 2.6.1.29
   Acetyl-CoA + Spermidine => CoA + H+ + N(8)-acetylspermidinium(2+)  (cytosol)
   Genes: HMPREF9702_RS29970